Thiamine diphosphate biosynthesis in Oenanthe oenanthe

Class: Cofactor biosynthesis. Proteins placed by automatic annotation (unreviewed entries).

Sub-pathway: thiamine diphosphate from thiamine
Step 1 of 1. Genes: Tpk1 (OENOEN_R14522, A0A7L1E1A6)
  thiamine + UTP = thiamine diphosphate + UMP + H(+) [RHEA:79423]
